Clusters of the STRING functional association network
Organism: Bacillus cereus ATCC 14579

Transposition: tnpA, BC_0600, BC_1551, BC_1552, cspC, BC_5194, BC_5195
Mixed, incl. DNA integration, and ATPases associated with a variety of cellular activities: BC_5108, BC_5109, BC_5110, BC_5111, BC_5112, BC_5113
Mixed, incl. Transposase IS200 like, and Domain of Unknown Function (DUF1540): BC_2610, vat, BC_2612, BC_2614, BC_2615
Mixed, incl. Helix-turn-helix domain, and DNA integration: BC_1824, BC_1825, BC_2342, BC_2343, BC_2344, BC_2345, BC_2346, BC_2490, BC_2491, BC_2818, BC_2819, BC_2820, BC_2821, BC_4803, BC_5179, BC_5180
Mixed, incl. HTH-like domain, and Helix-turn-helix domain: BC_1824, BC_1825, BC_2490, BC_2491, BC_2818, BC_2819, BC_2820, BC_2821, BC_4803, BC_5179, BC_5180
Mixed, incl. HTH-like domain, and DDE transposase retroviral integrase sub-family: BC_1824, BC_1825, BC_4803, BC_5179, BC_5180
Transposase activity, and DDE transposase sub-family: BC_2342, BC_2343, BC_2344, BC_2345, BC_2346
Mixed, incl. Domain of unknown function (DUF3994), and Immunity protein 22: BC_3258, BC_3259, BC_3260, BC_3261, BC_3262, BC_3263
Mixed, incl. UTP metabolic process, and Cellular response to heat: BC_0060, BC_0061, BC_0062, BC_0065, BC_0066, hslO, BC_3873
Mixed, incl. Protein of unknown function (DUF1232), and Metallo-beta-lactamase superfamily: BC_1096, BC_1097, BC_1098, BC_1099, BC_2277, BC_2403, BC_2404, BC_2405, BC_2406, BC_2407
Mixed, incl. Protein of unknown function (DUF1232), and Metallo-beta-lactamase superfamily: BC_2403, BC_2404, BC_2405, BC_2406, BC_2407
Mostly uncharacterized, incl. Nucleus: BC_1239, BC_1241, BC_3672, BC_3999, BC_5007, BC_5008, BC_5249
Mostly uncharacterized, incl. Helix_turn_helix, Arsenical Resistance Operon Repressor, and Lipid degradation: BC_0924, BC_0925, BC_0926, BC_0927, BC_0928, BC_0929, BC_0930, BC_0931, BC_0932, BC_0933, BC_1261, BC_1262, BC_1263, BC_2298, BC_2701, BC_2702, BC_2703, BC_2704, BC_2705, BC_3422, BC_3423, BC_4107, BC_4108, BC_4905
Mixed, incl. Helix_turn_helix, Arsenical Resistance Operon Repressor, and Lipid degradation: BC_2298, BC_2701, BC_2702, BC_2703, BC_2704, BC_2705, BC_3422, BC_3423, BC_4107, BC_4108
Helix_turn_helix, Arsenical Resistance Operon Repressor, and Glutamate biosynthetic process: BC_2298, BC_3422, BC_3423, BC_4107, BC_4108
Mixed, incl. Lipid degradation, and Bacterial PH domain: BC_2701, BC_2702, BC_2703, BC_2704, BC_2705
Uncharacterized: BC_0928, BC_0929, BC_0930, BC_0931, BC_0932, BC_0933
Mixed, incl. Sulfite exporter TauE/SafE, and CAAX-box protein maturation: BC_0916, BC_0917, BC_0919, BC_0959, BC_0960, BC_1266, BC_1267, BC_1268, BC_1816, BC_1817, BC_2445, BC_2446, BC_2527, BC_2528, BC_4978
Mixed, incl. Sulfite exporter TauE/SafE: BC_0959, BC_0960, BC_2445, BC_2446, BC_4978
Mixed, incl. Domain of unknown function (DUF4176), and Domain of unknown function (DUF3898): BC_0916, BC_0917, BC_0919, BC_1266, BC_1267, BC_1268
Mixed, incl. YoqO-like protein, and Protein of unknown function (DUF3967): BC_0982, BC_0983, BC_0984, BC_1148, BC_3877, BC_3878, BC_3880, BC_3881
Mixed, incl. Ribonuclease III family, and SpoU rRNA Methylase family: cysE, cysS, mrnC, rlmB, BC_0113
Mixed, incl. Viral process: BC_2571, BC_2572, BC_2573, BC_2574, BC_2575
Mixed, incl. Protein of unknown function (DUF1433), and Periplasmic space: BC_3273, BC_3274, BC_3275, BC_3276, BC_3277, BC_3278, BC_3279
Mixed, incl. Helix-turn-helix XRE-family like proteins: BC_0676, BC_0680, BC_0681, BC_5256, BC_5257
Mostly uncharacterized, incl. Helix-turn-helix XRE-family like proteins: BC_1253, BC_1254, BC_1255, BC_1256, BC_1257, BC_1258
Mixed, incl. Immunity protein 22, and Protein of unknown function (DUF2004): BC_3265, BC_3266, BC_3267, BC_3268, BC_3271
Mixed, incl. Aminoglycan biosynthetic process, and Peptidoglycan glycosyltransferase activity: ddlB, murF, alr, BC_0541, BC_0918, BC_1067, mecA1, BC_1203, BC_1455, BC_1550, BC_1553, BC_2193, BC_2461, BC_2471, BC_2496, ddlA, BC_2620, lepB-3, BC_2662, BC_2895, murG3, ftsK, BC_3892, lspA, BC_3896, BC_3897, BC_3898, sepF, BC_3900, pgeF, ftsZ, ftsA, divIB, murB1, murG1, spoVE, murD, mraY, murE, BC_3915, BC_3916, ftsL, rsmH, BC_3948, BC_4155, murG2, BC_4270, murC, BC_4686, murB2, crcB1, crcB2, BC_5281, murA1, murA2, BC_5375, BC_5481, BC_5482, noc
Mixed, incl. Peptidoglycan biosynthesis, and Cell division site: ddlB, murF, alr, BC_0541, BC_0918, BC_1067, mecA1, BC_1203, BC_1455, BC_1550, BC_1553, BC_2193, BC_2471, ddlA, BC_2662, murG3, ftsK, BC_3892, lspA, BC_3896, BC_3897, BC_3898, sepF, BC_3900, pgeF, ftsZ, ftsA, divIB, murB1, murG1, spoVE, murD, mraY, murE, BC_3915, BC_3916, ftsL, rsmH, BC_3948, BC_4155, murG2, BC_4270, murC, BC_4686, murB2, crcB1, crcB2, BC_5281, murA1, murA2, BC_5375, BC_5481, BC_5482, noc
Peptidoglycan biosynthesis, and Cell division site: ddlB, murF, alr, BC_0541, BC_1067, mecA1, BC_1203, BC_1455, BC_1550, BC_1553, BC_2193, BC_2471, ddlA, BC_2662, murG3, BC_3892, lspA, BC_3896, BC_3897, BC_3898, sepF, BC_3900, pgeF, ftsZ, ftsA, divIB, murB1, murG1, spoVE, murD, mraY, murE, BC_3915, BC_3916, ftsL, rsmH, BC_3948, BC_4155, murG2, BC_4270, murC, murB2, crcB1, crcB2, BC_5281, murA1, murA2, BC_5375
Peptidoglycan biosynthesis, and Cell division site: ddlB, murF, alr, BC_0541, BC_1067, mecA1, BC_1203, BC_1455, BC_1550, BC_1553, BC_2193, BC_2471, ddlA, BC_2662, murG3, ftsZ, ftsA, divIB, murB1, murG1, spoVE, murD, mraY, murE, BC_3915, BC_3916, BC_3948, BC_4155, murG2, BC_4270, murC, murB2, crcB1, crcB2, BC_5281, murA1, murA2, BC_5375
Cell shape, and Penicillin binding: ddlB, murF, alr, BC_0541, BC_1203, BC_1550, BC_1553, BC_2471, ddlA, BC_2662, murG3, ftsZ, ftsA, divIB, murB1, murG1, spoVE, murD, mraY, murE, BC_3915, BC_3916, BC_3948, BC_4155, murG2, BC_4270, murC, murB2, BC_5281, murA1, murA2, BC_5375
Cell shape, and Cell division site: ddlB, murF, alr, BC_1203, ddlA, murG3, ftsZ, ftsA, divIB, murB1, murG1, spoVE, murD, mraY, murE, BC_3915, BC_3916, murG2, murC, murB2, murA1, murA2, BC_5375
Peptidoglycan synthesis, and Reproductive process: ddlB, murF, alr, ddlA, murG3, ftsZ, ftsA, divIB, murB1, murG1, murD, mraY, murE, murG2, murC, murB2, murA1, murA2
Lipid glycosylation, and Mur ligase, central: murG3, ftsZ, ftsA, divIB, murG1, murD, mraY, murE, murG2, murC
Mur ligase, central, and Glycosyl transferase family 4: murG1, murD, mraY, murE, murC
Cell cycle protein, and Penicillin binding protein transpeptidase domain: BC_1203, spoVE, BC_3915, BC_3916, BC_5375
Peptidoglycan glycosyltransferase activity, and PASTA: BC_0541, BC_1550, BC_1553, BC_2662, BC_3948
Fluoride transmembrane transport, and Transglycosylase: BC_1067, mecA1, BC_1455, BC_2193, crcB1, crcB2
Mixed, incl. Reproductive process, and S4 RNA-binding domain: BC_3892, lspA, BC_3896, BC_3897, BC_3898, sepF, BC_3900, pgeF, ftsL, rsmH
